A KEGG organism pathway
Organism: Moraxella ovis (Prokaryotes > Bacteria > other Gammaproteobacteria > Moraxella)
Genes are placed on KEGG's reference pathway by orthology. The organism may not use every step.

Reaction sequence 1 (genes listed for only part of it)
Step 1: Hydroxyproline <=> cis-4-Hydroxy-D-proline (R03296, EC 5.1.1.8). Catalysed by 4-hydroxyproline epimerase: MOVS_02180.
Step 2: cis-4-Hydroxy-D-proline => 1-Pyrroline-4-hydroxy-2-carboxylate. cis-4-Hydroxy-D-proline + Acceptor <=> 1-Pyrroline-4-hydroxy-2-carboxylate + Reduced acceptor (R11428, EC 1.5.99.-). Catalysed by D-hydroxyproline dehydrogenase: MOVS_02185.
Step 3: 1-Pyrroline-4-hydroxy-2-carboxylate => 2,5-Dioxopentanoate. Reaction R02280. No gene is listed for this step.
Step 4: 2,5-Dioxopentanoate => 2-Oxoglutarate. Reaction R00264. No gene is listed for this step.

Further reactions
L-Alanine <=> D-Alanine (R00401, EC 5.1.1.1). Catalysed by alanine racemase: MOVS_05675.
D-Alanine => D-Alanyl-D-alanine. ATP + 2 D-Alanine <=> ADP + Orthophosphate + D-Alanyl-D-alanine (R01150, EC 6.3.2.4). Catalysed by D-alanine-D-alanine ligase: MOVS_07830.
D-Glutamate => UDP-N-acetylmuramoyl-L-alanyl-D-glutamate. ATP + UDP-N-acetylmuramoyl-L-alanine + D-Glutamate <=> ADP + Orthophosphate + UDP-N-acetylmuramoyl-L-alanyl-D-glutamate (R02783, EC 6.3.2.9). Catalysed by UDP-N-acetylmuramoylalanine--D-glutamate ligase: MOVS_01855.
L-Glutamate <=> D-Glutamate (R00260, EC 5.1.1.3). Catalysed by glutamate racemase: MOVS_01650.
D-Phenylalanine => Phenylpyruvate. D-Phenylalanine + H2O + Quinone <=> Phenylpyruvate + Ammonia + Hydroquinone (R01374, EC 1.4.5.1). Catalysed by D-amino-acid dehydrogenase: MOVS_00040, MOVS_09030.
LL-2,6-Diaminoheptanedioate <=> meso-2,6-Diaminoheptanedioate (R02735, EC 5.1.1.7). Catalysed by diaminopimelate epimerase: MOVS_08085.
meso-2,6-Diaminoheptanedioate => L-Lysine. meso-2,6-Diaminoheptanedioate <=> L-Lysine + CO2 (R00451, EC 4.1.1.20). Catalysed by diaminopimelate decarboxylase: MOVS_08080.

Name of this pathway: D-Amino acid metabolism - Moraxella ovis
KEGG pathway moi00470
Class: Metabolism > Metabolism of other amino acids
